Ubiquinone and other terpenoid-quinone biosynthesis - Sulfuracidifex tepidarius
KEGG pathway step00130
Organism: Sulfuracidifex tepidarius (Prokaryotes > Archaea > Thermoproteota > Sulfuracidifex)
The steps and any description are KEGG's general ones. This genome's genes are matched to them by orthology.
Class: Metabolism > Metabolism of cofactors and vitamins

Ubiquinone (UQ), also called coenzyme Q, and plastoquinone (PQ) are electron carriers in oxidative phosphorylation and photosynthesis, respectively. The quinoid nucleus of ubiquinone is derived from the shikimate pathway; 4-hydroxybenzoate is directly formed from chorismate in bacteria, while it can be formed from either chorismate or tyrosine in yeast. The following biosynthesis of terpenoid moiety involves reactions of prenylation, decarboxylation, and three hydroxylations alternating with three methylations. The order of these reactions are somewhat different between bacteria and yeast. Phylloquinone (vitamin K1), menaquinone (vitamin K2), and tocopherol (vitamin E) are fat-soluble vitamins. Phylloquinone is a compound present in all photosynthetic plants serving as a cofactor for photosystem I-mediated electron transport. Menaquinone is an obligatory component of the electron-transfer pathway in bacteria.

## Reactions
4-Hydroxybenzoate + all-trans-Polyprenyl diphosphate => 4-Hydroxy-3-polyprenylbenzoate. all-trans-Polyprenyl diphosphate + 4-Hydroxybenzoate <=> 4-Hydroxy-3-polyprenylbenzoate + Diphosphate (R05000, EC 2.5.1.39). Catalysed by 4-hydroxybenzoate polyprenyltransferase: IC006_1920.
4-Hydroxy-3-polyprenylbenzoate => 2-Polyprenylphenol. 2-Polyprenylphenol + CO2 <=> 4-Hydroxy-3-polyprenylbenzoate (R04985, EC 4.1.1.98). Catalysed by 4-hydroxy-3-polyprenylbenzoate decarboxylase: IC006_1121; flavin prenyltransferase: IC006_1530.
Phylloquinone => Phylloquinol. Phylloquinone + NADH + H+ <=> Phylloquinol + NAD+ (R03816, EC 1.6.5.2). Catalysed by NAD(P)H dehydrogenase (quinone): IC006_0751.
Menaquinone => Menaquinol. Menaquinone + H+ + NADH <=> Menaquinol + NAD+ (R02964, EC 1.6.5.2). Catalysed by NAD(P)H dehydrogenase (quinone): IC006_0751.
